S-adenosyl-L-methionine cycle

Organism: Chara braunii
Source: Plant Reactome R-CBA-1119501; GO: L-methionine cycle (GO:0033353)

Inferred computationally, by protein orthology, from the curated rice pathway; names of forms and residue numbers follow that pathway's proteins.

Parent pathway: Amino acid metabolism

Steps (the source gives no order):

Step 1: Adenosylhomocysteinase
Inputs: AdoHcy + H2O
Outputs: LHCYS + Ade-Rib
Compartment: cytosol
Enzyme or catalyst: Homologues of adenosylhomocysteinase (LOC_OS11G26850.1), adenosylhomocysteinase activity (EC 3.13.2.1)
Where:
  AdoHcy = S-adenosyl-L-homocysteine zwitterion
  LHCYS = L-homocysteine
  Ade-Rib = adenosine
  Homologues of adenosylhomocysteinase (LOC_OS11G26850.1) = any of CBR_g48580, CBR_g32317, CBR_g6529, CBR_g11063

Step 2: Methionine adenosyltransferase
Inputs: L-Met + ATP + H2O
Outputs: AdoMet + Pi + PPi
Compartment: cytosol
Enzyme or catalyst: S-adenosylmethionine synthetases, methionine adenosyltransferase activity (EC 2.5.1.6)
Where:
  L-Met = L-methionine zwitterion
  AdoMet = S-adenosyl-L-methionine zwitterion
  S-adenosylmethionine synthetases = any of Homologues of S-adenosylmethionine synthetase (LOC_OS05G04510.1), Homologues of S-adenosylmethionine synthetase 2 (LOC_OS07G29440.1)
  Homologues of S-adenosylmethionine synthetase (LOC_OS05G04510.1) = any of CBR_g49389, CBR_g49395, CBR_g50962, CBR_g19628, CBR_g38099, CBR_g49396, CBR_g1006, CBR_g50963, CBR_g49387, CBR_g50964, CBR_g52619, CBR_g49394, CBR_g17113
  Homologues of S-adenosylmethionine synthetase 2 (LOC_OS07G29440.1) = any of CBR_g49389, CBR_g49395, CBR_g38099, CBR_g19628, CBR_g49396, CBR_g50963, CBR_g50964, CBR_g49387, CBR_g52619, CBR_g49394, CBR_g17113

Genes (17): CBR_g1006, CBR_g11063, CBR_g17113, CBR_g19628, CBR_g32317, CBR_g38099, CBR_g48580, CBR_g49387, CBR_g49389, CBR_g49394, CBR_g49395, CBR_g49396, CBR_g50962, CBR_g50963, CBR_g50964, CBR_g52619, CBR_g6529